Phenylalanine, tyrosine and tryptophan biosynthesis - Rhizobium indicum
KEGG pathway rii00400
Organism: Rhizobium indicum (Prokaryotes > Bacteria > Alphaproteobacteria > Rhizobium)
The steps and any description are KEGG's general ones. This genome's genes are matched to them by orthology.
Class: Metabolism > Amino acid metabolism

[Shikimate pathway, phosphoenolpyruvate + erythrose-4P => chorismate (module M00022, complete in this genome)]
1. Phosphoenolpyruvate + D-Erythrose 4-phosphate => 2-Dehydro-3-deoxy-D-arabino-heptonate 7-phosphate. Phosphoenolpyruvate + D-Erythrose 4-phosphate + H2O <=> 2-Dehydro-3-deoxy-D-arabino-heptonate 7-phosphate + Orthophosphate (R01826, EC 2.5.1.54). Catalysed by 3-deoxy-7-phosphoheptulonate synthase: FFM53_000105, FFM53_000135.
2. 2-Dehydro-3-deoxy-D-arabino-heptonate 7-phosphate => 3-Dehydroquinate. 2-Dehydro-3-deoxy-D-arabino-heptonate 7-phosphate <=> 3-Dehydroquinate + Orthophosphate (R03083, EC 4.2.3.4). Catalysed by 3-dehydroquinate synthase: FFM53_015285.
3. 3-Dehydroquinate <=> 3-Dehydroshikimate. 3-Dehydroquinate <=> 3-Dehydroshikimate + H2O (R03084, EC 4.2.1.10). Catalysed by 3-dehydroquinate dehydratase II: aroQ (FFM53_002720), FFM53_031295.
4. 3-Dehydroshikimate <=> Shikimate. Shikimate + NADP+ <=> 3-Dehydroshikimate + NADPH + H+ (R02413, EC 1.1.1.25). Catalysed by shikimate dehydrogenase: FFM53_013310.
5. Shikimate => Shikimate 3-phosphate. ATP + Shikimate <=> ADP + Shikimate 3-phosphate (R02412, EC 2.7.1.71). Catalysed by shikimate kinase: FFM53_015280.
6. Shikimate 3-phosphate <=> 5-O-(1-Carboxyvinyl)-3-phosphoshikimate. Phosphoenolpyruvate + Shikimate 3-phosphate <=> Orthophosphate + 5-O-(1-Carboxyvinyl)-3-phosphoshikimate (R03460, EC 2.5.1.19). Catalysed by 3-phosphoshikimate 1-carboxyvinyltransferase: aroA (FFM53_008435), aroA (FFM53_012790).
7. 5-O-(1-Carboxyvinyl)-3-phosphoshikimate => Chorismate. 5-O-(1-Carboxyvinyl)-3-phosphoshikimate <=> Chorismate + Orthophosphate (R01714, EC 4.2.3.5). Catalysed by chorismate synthase: aroC (FFM53_008185).

[Tryptophan biosynthesis, chorismate => tryptophan (module M00023, complete in this genome)]
1. Chorismate => Anthranilate. Chorismate + Ammonia <=> Anthranilate + Pyruvate + H2O (R00985, EC 4.1.3.27). Catalysed by anthranilate synthase: FFM53_019460. Alternatively: Chorismate + L-Glutamine <=> Anthranilate + Pyruvate + L-Glutamate (R00986, EC 4.1.3.27). Catalysed by anthranilate synthase: FFM53_019460.
2. Anthranilate <=> N-(5-Phospho-D-ribosyl)anthranilate. N-(5-Phospho-D-ribosyl)anthranilate + Diphosphate <=> Anthranilate + 5-Phospho-alpha-D-ribose 1-diphosphate (R01073, EC 2.4.2.18). Catalysed by anthranilate phosphoribosyltransferase: trpD (FFM53_001120).
3. N-(5-Phospho-D-ribosyl)anthranilate <=> 1-(2-Carboxyphenylamino)-1-deoxy-D-ribulose 5-phosphate (R03509, EC 5.3.1.24). Catalysed by phosphoribosylanthranilate isomerase: FFM53_013225.
4. 1-(2-Carboxyphenylamino)-1-deoxy-D-ribulose 5-phosphate <=> Indoleglycerol phosphate. 1-(2-Carboxyphenylamino)-1-deoxy-D-ribulose 5-phosphate <=> Indoleglycerol phosphate + CO2 + H2O (R03508, EC 4.1.1.48). Catalysed by indole-3-glycerol phosphate synthase: trpC (FFM53_001115).
5. Indoleglycerol phosphate <=> L-Tryptophan. L-Serine + Indoleglycerol phosphate <=> L-Tryptophan + D-Glyceraldehyde 3-phosphate + H2O (R02722, EC 4.2.1.20). Catalysed by tryptophan synthase alpha chain: FFM53_013215; tryptophan synthase beta chain: trpB (FFM53_013220).

[Phenylalanine biosynthesis, chorismate => phenylpyruvate => phenylalanine (module M00024, partly present)]
1. Chorismate <=> Prephenate (R01715, EC 5.4.99.5). Catalysed by chorismate mutase: FFM53_014270.
2. Prephenate => Phenylpyruvate. Prephenate <=> Phenylpyruvate + H2O + CO2 (R01373, EC 4.2.1.51). Catalysed by prephenate dehydratase: FFM53_012585.
3. Phenylpyruvate <=> L-Phenylalanine. L-Phenylalanine + 2-Oxoglutarate <=> Phenylpyruvate + L-Glutamate (R00694, EC 2.6.1.1, 2.6.1.9). Catalysed by aspartate aminotransferase: FFM53_019850, FFM53_024530, FFM53_027120, FFM53_036125; aspartate aminotransferase: FFM53_014665; histidinol-phosphate aminotransferase: FFM53_005615, FFM53_013845, FFM53_015360.

[Further reactions]
  Prephenate <=> 3-(4-Hydroxyphenyl)pyruvate. Prephenate + NAD+ <=> 3-(4-Hydroxyphenyl)pyruvate + CO2 + NADH + H+ (R01728, EC 1.3.1.12). Catalysed by cyclohexadieny/prephenate dehydrogenase: FFM53_015365.
  3-(4-Hydroxyphenyl)pyruvate <=> L-Tyrosine. L-Tyrosine + 2-Oxoglutarate <=> 3-(4-Hydroxyphenyl)pyruvate + L-Glutamate (R00734, EC 2.6.1.1, 2.6.1.9). Catalysed by aspartate aminotransferase: FFM53_019850, FFM53_024530, FFM53_027120, FFM53_036125; aspartate aminotransferase: FFM53_014665; histidinol-phosphate aminotransferase: FFM53_005615, FFM53_013845, FFM53_015360.
  L-Arogenate => L-Tyrosine. L-Arogenate + NAD+ <=> L-Tyrosine + CO2 + NADH + H+ (R00732, EC 1.3.1.43). Catalysed by cyclohexadieny/prephenate dehydrogenase: FFM53_015365.
  L-Arogenate => L-Phenylalanine. L-Arogenate <=> L-Phenylalanine + H2O + CO2 (R00691, EC 4.2.1.51). Catalysed by prephenate dehydratase: FFM53_012585.
  3-Dehydroshikimate => 3,4-Dihydroxybenzoate. 3-Dehydroshikimate <=> 3,4-Dihydroxybenzoate + H2O (R01627, EC 4.2.1.118). Catalysed by 3-dehydroshikimate dehydratase: FFM53_031285.
  Shikimate <=> 3-Dehydroshikimate. Shikimate + PQQ <=> 3-Dehydroshikimate + PQQH2 (R02415, EC 1.1.5.8). Catalysed by quinate dehydrogenase (quinone): FFM53_017845.
  Indoleglycerol phosphate <=> Indole. Indoleglycerol phosphate <=> Indole + D-Glyceraldehyde 3-phosphate (R02340, EC 4.2.1.20). Catalysed by tryptophan synthase alpha chain: FFM53_013215; tryptophan synthase beta chain: trpB.
  Indole => L-Tryptophan. L-Serine + Indole <=> L-Tryptophan + H2O (R00674, EC 4.2.1.20). Catalysed by tryptophan synthase alpha chain: FFM53_013215; tryptophan synthase beta chain: trpB.
  L-Phenylalanine => L-Tyrosine. Tetrahydrobiopterin + L-Phenylalanine + Oxygen <=> Dihydrobiopterin + L-Tyrosine + H2O (R01795, EC 1.14.16.1). Catalysed by phenylalanine-4-hydroxylase: FFM53_003520.
  Quinate <=> 3-Dehydroquinate. Quinate + PQQ <=> PQQH2 + 3-Dehydroquinate (R01873, EC 1.1.5.8). Catalysed by quinate dehydrogenase (quinone): FFM53_017845.

[Modules complete in this genome]
  Shikimate pathway, phosphoenolpyruvate + erythrose-4P => chorismate (M00022)
  Tryptophan biosynthesis, chorismate => tryptophan (M00023)
